# p53 signaling pathway - Cebus imitator (Panamanian white-faced capuchin)
KEGG pathway cimi04115
Organism: Cebus imitator (Panamanian white-faced capuchin) (Eukaryotes > Animals > Mammals > Primates)
Derived from the reference map by orthology, which does not show that the pathway is active here.
Class: Cellular Processes > Cell growth and death

p53 activation is induced by a number of stress signals, including DNA damage, oxidative stress and activated oncogenes. The p53 protein is employed as a transcriptional activator of p53-regulated genes. This results in three major outputs; cell cycle arrest, cellular senescence or apoptosis. Other p53-regulated gene functions communicate with adjacent cells, repair the damaged DNA or set up positive and negative feedback loops that enhance or attenuate the functions of the p53 protein and integrate these stress responses with other signal transduction pathways.

## Interactions and regulation (reference wiring, genes placed by orthology)
- ATM activates CHEK2 and TP53 by phosphorylation.
- CHEK2 activates TP53 by phosphorylation.
- TP53 activates MDM2.
- TP53 induces expression of CDKN1A, SFN, RPRM, GADD45B/GADD45G/GADD45A, GTSE1, FAS, PIDD1, TNFRSF10A/TNFRSF10B, BAX/108287107 [BAX], PMAIP1, EI24/108301591 [TP53I3]/108302965 [TP53I3], SHISA5, PERP, ZMAT3, SIAH1/108314801 [SIAH1], IGFBP3, SERPINE1, ADGRB1, CD82, THBS1, SERPINB5, DDB2, RRM2/RRM2B, SESN1/SESN3/SESN2, PTEN, TSC2, STEAP3, MDM2, COP1, RCHY1, CCNG1/CCNG2, PPM1D, TP73, SIVA1, AIFM2 and ZNF385A.
- SFN inhibits the complex of CDK1 + CCNB1/CCNB2/108304329 [CCNB1].
- CDKN1A inhibits the complex of CDK4 group (CDK4, CDK6, 108304334 [CDK4], 108313247 [CDK4]) + CCND1/CCND2/CCND3 and the complex of CDK2 + CCNE1/CCNE2/108301073 [CCNE].
- GADD45B/GADD45G/GADD45A inhibits the complex of CDK1 + CCNB1/CCNB2/108304329 [CCNB1].
- TNFRSF10A/TNFRSF10B acts indirectly on CASP8.
- CASP8 activates CASP3/108310786 [CASP3].
- SIVA1 inhibits BCL2L1 and BCL2.
- BCL2 inhibits BAX/108287107 [BAX].
- BCL2L1 inhibits BAX/108287107 [BAX].
- SIAH1/108314801 [SIAH1] acts indirectly on 108281951 [CYC] group (108281951 [CYC], 108288191 [CYC], 108288636 [CYC], 108290168 [CYC], 108290453 [CYC], 108293847 [CYC], 108299683 [CYC], 108303234 [CYC], 108304381 [CYC], 108305303 [CYC], 108305848 [CYC], 108306377 [CYC], 108307291 [CYC], 108311641 [CYC], 108313879 [CYC]).
- 108281951 [CYC] group activates CASP9.
- CASP9 activates CASP3/108310786 [CASP3].
- IGFBP3 inhibits IGF1.
- ATR activates CHEK1 and TP53 by phosphorylation.
- CHEK1 activates TP53 by phosphorylation.
- CDKN2A inhibits MDM2.
- BBC3 induces expression of TP53.
- BID acts indirectly on 108281951 [CYC] group.
- APAF1 activates CASP9.
- MDM4 activates MDM2.
- MDM4 inhibits TP53.
- PPP1R13L inhibits TP53.

## Genes
- SESN1 (108281719): sestrin-1 [K10141]
- 108281951: cytochrome c [K08738]
- CCNE1 (108283527): G1/S-specific cyclin-E1 isoform X1 [K06626]
- STEAP3 (108283717): metalloreductase STEAP3 isoform X1 [K10142; EC 1.16.1.-]
- BBC3 (108283840): bcl-2-binding component 3 isoform X1 [K10132]
- BAX (108283911): apoptosis regulator BAX [K02159]
- ZNF385A (108284915): zinc finger protein 385A isoform X1 [K26543]
- PPP1R13L (108285346): relA-associated inhibitor isoform X2 [K27356]
- CASP9 (108286842): caspase-9 [K04399; EC 3.4.22.62]
- SESN3 (108287097): sestrin-3 isoform X1 [K10141]
- 108287107: apoptosis regulator BAX [K02159]
- SIVA1 (108287188): apoptosis regulatory protein Siva isoform X1 [K22744]
- ZMAT3 (108287728): zinc finger matrin-type protein 3 isoform X1 [K10137]
- CASP3 (108288114): caspase-3 isoform X2 [K02187; EC 3.4.22.56]
- 108288191: cytochrome c [K08738]
- GADD45B (108288511): growth arrest and DNA damage-inducible protein GADD45 beta [K04402]
- 108288636: cytochrome c [K08738]
- PIDD1 (108288770): p53-induced death domain-containing protein 1 isoform X1 [K10130]
- CHEK2 (108290013): serine/threonine-protein kinase Chk2 isoform X1 [K06641; EC 2.7.11.1]
- 108290168: cytochrome c [K08738]
- FAS (108290337): tumor necrosis factor receptor superfamily member 6 [K04390]
- 108290453: cytochrome c [K08738]
- APAF1 (108290860): apoptotic protease-activating factor 1 [K02084]
- TSC2 (108290925): tuberin isoform X1 [K07207]
- ADGRB1 (108291242): adhesion G protein-coupled receptor B1 isoform X1 [K04596]
- SHISA5 (108293267): protein shisa-5 isoform X1 [K10135]
- RCHY1 (108293407): RING finger and CHY zinc finger domain-containing protein 1 isoform X1 [K10144; EC 2.3.2.27]
- CCNG2 (108293444): cyclin-G2 [K10146]
- BCL2L1 (108293471): bcl-2-like protein 1 [K04570]
- 108293847: cytochrome c [K08738]
- CCND1 (108294139): G1/S-specific cyclin-D1 [K04503]
- IGF1 (108294842): insulin-like growth factor I isoform X2 [K05459]
- BID (108294856): BH3-interacting domain death agonist [K04726]
- CDK2 (108296806): cyclin-dependent kinase 2 isoform X1 [K02206; EC 2.7.11.22]
- 108299683: cytochrome c [K08738]
- CDKN1A (108299987): cyclin-dependent kinase inhibitor 1 [K06625]
- MDM2 (108300229): E3 ubiquitin-protein ligase Mdm2 isoform X1 [K06643; EC 2.3.2.27]
- RPRM (108300425): protein reprimo [K10128]
- CHEK1 (108300793): serine/threonine-protein kinase Chk1 isoform X1 [K02216; EC 2.7.11.1]
- EI24 (108300813): etoposide-induced protein 2.4 homolog [K10134]
- ATR (108300826): serine/threonine-protein kinase ATR isoform X2 [K06640; EC 2.7.11.1]
- 108301073: G1/S-specific cyclin-E1-like [K06626]
- IGFBP3 (108301430): insulin-like growth factor-binding protein 3 [K10138]
- 108301591: quinone oxidoreductase PIG3-like [K10133; EC 1.6.5.5]
- MDM4 (108302038): protein Mdm4 isoform X2 [K10127]
- RRM2 (108302051): ribonucleoside-diphosphate reductase subunit M2 isoform X2 [K10808; EC 1.17.4.1]
- 108302965: quinone oxidoreductase PIG3 [K10133; EC 1.6.5.5]
- 108303234: cytochrome c [K08738]
- CCNB1 (108303636): G2/mitotic-specific cyclin-B1 [K05868]
- GADD45G (108304315): growth arrest and DNA damage-inducible protein GADD45 gamma [K04402]
- 108304329: G2/mitotic-specific cyclin-B1 [K05868]
- 108304334: LOW QUALITY PROTEIN: cyclin-dependent kinase 4-like [K02089; EC 2.7.11.22]
- 108304381: cytochrome c [K08738]
- PMAIP1 (108304579): phorbol-12-myristate-13-acetate-induced protein 1 [K10131]
- BCL2 (108304605): apoptosis regulator Bcl-2 isoform X2 [K02161]
- SERPINB5 (108304614): serpin B5 [K10139]
- RRM2B (108304652): ribonucleoside-diphosphate reductase subunit M2 B isoform X1 [K10808; EC 1.17.4.1]
- DDB2 (108304850): DNA damage-binding protein 2 isoform X1 [K10140]
- CD82 (108304904): CD82 antigen [K06509]
- GTSE1 (108304959): G2 and S phase-expressed protein 1 [K10129]
- 108305303: cytochrome c [K08738]
- COP1 (108305343): E3 ubiquitin-protein ligase COP1 isoform X1 [K10143; EC 2.3.2.27]
- SIAH1 (108305494): E3 ubiquitin-protein ligase SIAH1 isoform X1 [K04506; EC 2.3.2.27]
- PERP (108305701): TP53 apoptosis effector [K10136]
- 108305848: cytochrome c [K08738]
- THBS1 (108306127): thrombospondin-1 [K16857]
- 108306377: cytochrome c [K08738]
- TP53 (108306559): cellular tumor antigen p53 isoform X1 [K04451]
- CCNB2 (108306824): G2/mitotic-specific cyclin-B2 [K21770]
- GADD45A (108307085): growth arrest and DNA damage-inducible protein GADD45 alpha [K04402]
- 108307291: cytochrome c [K08738]
- SERPINE1 (108307962): plasminogen activator inhibitor 1 [K03982]
- GORAB (108308353): RAB6-interacting golgin isoform X1 [K19748]
- CCNG1 (108308586): cyclin-G1 [K10145]
- SESN2 (108308764): sestrin-2 [K20394]
- SFN (108308804): 14-3-3 protein sigma [K06644]
- CDK4 (108309741): cyclin-dependent kinase 4 [K02089; EC 2.7.11.22]
- PTEN (108309821): phosphatidylinositol 3,4,5-trisphosphate 3-phosphatase and dual-specificity protein phosphatase PTEN isoform X2 [K01110; EC 3.1.3.16, 3.1.3.48, 3.1.3.67]
- CDK6 (108309877): cyclin-dependent kinase 6 isoform X1 [K02091; EC 2.7.11.22]
- 108310786: caspase-3-like [K02187; EC 3.4.22.56]
- CCNE2 (108310921): G1/S-specific cyclin-E2 [K06626]
- 108311641: cytochrome c [K08738]
- PPM1D (108312040): protein phosphatase 1D [K10147; EC 3.1.3.16]
- 108313247: cyclin-dependent kinase 4-like [K02089; EC 2.7.11.22]
- CDK1 (108313763): cyclin-dependent kinase 1 [K02087; EC 2.7.11.22, 2.7.11.23]
- 108313879: cytochrome c [K08738]
- TP73 (108313984): tumor protein p73 isoform X1 [K10148]
- 108314801: E3 ubiquitin-protein ligase SIAH1-like [K04506; EC 2.3.2.27]
- CASP8 (108315757): caspase-8 isoform X1 [K04398; EC 3.4.22.61]
- CDKN2A (108316279): cyclin-dependent kinase inhibitor 2A isoform X2 [K06621]
- CCND2 (108316314): G1/S-specific cyclin-D2 [K10151]
- ATM (108316892): serine-protein kinase ATM [K04728; EC 2.7.11.1]
- CCND3 (108317085): G1/S-specific cyclin-D3 isoform X1 [K10152]
- AIFM2 (108318110): ferroptosis suppressor protein 1 [K22745]
- TNFRSF10A (108318569): tumor necrosis factor receptor superfamily member 10A [K04722]
- TNFRSF10B (108318570): tumor necrosis factor receptor superfamily member 10B isoform X1 [K04722]

## Related pathways
- Cell cycle; Apoptosis; Cellular senescence
